# Porphyrin metabolism - Serratia nevei
KEGG pathway snev00860
Organism: Serratia nevei (Prokaryotes > Bacteria > Enterobacteria > Serratia)
The steps and any description are KEGG's general ones. This genome's genes are matched to them by orthology.
Class: Metabolism > Metabolism of cofactors and vitamins

Porphyrins are a group of chemical compounds with the backbone ring structure consisting of four linked pyrrole units. Metal complexes of porphyrins, as well as those of corrinoids with the one-carbon shorter ring structure, play important biological roles. They include iron-containing heme, magnesium-containing chlorophyll, nickel-containing coenzyme F430 and cobalt-containing cobamide (such as vitamin B12 coenzyme) as shown in this map.

## Heme biosynthesis, plants and bacteria, glutamate => heme (module M00121, complete in this genome)
1. L-Glutamate => L-Glutamyl-tRNA(Glu). tRNA(Glu) + L-Glutamate + ATP <=> L-Glutamyl-tRNA(Glu) + Diphosphate + AMP (R05578, EC 6.1.1.17). Catalysed by glutamyl-tRNA synthetase: gltX (OI978_14700).
2. L-Glutamyl-tRNA(Glu) => (S)-4-Amino-5-oxopentanoate. L-Glutamyl-tRNA(Glu) + NADPH + H+ <=> (S)-4-Amino-5-oxopentanoate + tRNA(Glu) + NADP+ (R04109, EC 1.2.1.70). Catalysed by glutamyl-tRNA reductase: hemA (OI978_23215).
3. (S)-4-Amino-5-oxopentanoate => 5-Aminolevulinate. 5-Aminolevulinate <=> (S)-4-Amino-5-oxopentanoate (R02272, EC 5.4.3.8). Catalysed by glutamate-1-semialdehyde 2,1-aminomutase: hemL (OI978_02840).
4. 5-Aminolevulinate => Porphobilinogen. 2 5-Aminolevulinate <=> Porphobilinogen + 2 H2O (R00036, EC 4.2.1.24). Catalysed by porphobilinogen synthase: hemB (OI978_05325).
5. Porphobilinogen => Hydroxymethylbilane. 4 Porphobilinogen + H2O <=> Hydroxymethylbilane + 4 Ammonia (R00084, EC 2.5.1.61). Catalysed by hydroxymethylbilane synthase: hemC (OI978_05685).
6. Hydroxymethylbilane => Uroporphyrinogen III. Hydroxymethylbilane <=> Uroporphyrinogen III + H2O (R03165, EC 4.2.1.75). Catalysed by uroporphyrinogen-III synthase: hemD (OI978_05690).
7. Uroporphyrinogen III => Coproporphyrinogen III. Uroporphyrinogen III <=> Coproporphyrinogen III + 4 CO2 (R03197, EC 4.1.1.37). Catalysed by uroporphyrinogen decarboxylase: hemE (OI978_05090).
8. Coproporphyrinogen III => Protoporphyrinogen IX. Coproporphyrinogen III + Oxygen <=> Protoporphyrinogen IX + 2 CO2 + 2 H2O (R03220, EC 1.3.3.3). Catalysed by coproporphyrinogen III oxidase: hemF (OI978_14500). Alternatively: Coproporphyrinogen III + 2 S-Adenosyl-L-methionine <=> Protoporphyrinogen IX + 2 CO2 + 2 L-Methionine + 2 5'-Deoxyadenosine (R06895, EC 1.3.98.3). Catalysed by oxygen-independent coproporphyrinogen III oxidase: hemN (OI978_06730).
9. Protoporphyrinogen IX => Protoporphyrin. Protoporphyrinogen IX + 3 Quinone <=> Protoporphyrin + 3 Hydroquinone (R09489, EC 1.3.5.3). Catalysed by menaquinone-dependent protoporphyrinogen oxidase: hemG (OI978_05270).
10. Protoporphyrin => Heme. Protoporphyrin + Fe2+ <=> Heme + 2 H+ (R00310, EC 4.98.1.1). Catalysed by protoporphyrin/coproporphyrin ferrochelatase: hemH (OI978_01200).

## Siroheme biosynthesis, glutamyl-tRNA => siroheme (module M00846, complete in this genome)
1. L-Glutamyl-tRNA(Glu) => (S)-4-Amino-5-oxopentanoate. Reaction R04109 (hemA), as in step 2 of module M00121.
2. (S)-4-Amino-5-oxopentanoate => 5-Aminolevulinate. Reaction R02272 (hemL), as in step 3 of module M00121.
3. 5-Aminolevulinate => Porphobilinogen. Reaction R00036 (hemB), as in step 4 of module M00121.
4. Porphobilinogen => Hydroxymethylbilane. Reaction R00084 (hemC), as in step 5 of module M00121.
5. Hydroxymethylbilane => Uroporphyrinogen III. Reaction R03165 (hemD), as in step 6 of module M00121.
6. Uroporphyrinogen III => Precorrin 2. 2 S-Adenosyl-L-methionine + Uroporphyrinogen III <=> 2 S-Adenosyl-L-homocysteine + Precorrin 2 (R03194, EC 2.1.1.107). Catalysed by uroporphyrin-III C-methyltransferase / precorrin-2 dehydrogenase / sirohydrochlorin ferrochelatase: cysG (OI978_02665), cysG (OI978_08050); uroporphyrin-III C-methyltransferase: hemX (OI978_05695).
7. Precorrin 2 => Sirohydrochlorin. Precorrin 2 + NAD+ <=> Sirohydrochlorin + NADH + H+ (R03947, EC 1.3.1.76). Catalysed by uroporphyrin-III C-methyltransferase / precorrin-2 dehydrogenase / sirohydrochlorin ferrochelatase: cysG.
8. Sirohydrochlorin => Siroheme. Siroheme + 2 H+ <=> Fe2+ + Sirohydrochlorin (R02864, EC 4.99.1.4). Catalysed by uroporphyrin-III C-methyltransferase / precorrin-2 dehydrogenase / sirohydrochlorin ferrochelatase: cysG.

## Further reactions
* Cob(II)yrinate a,c diamide => Adenosyl cobyrinate a,c diamide. 2 ATP + 2 Cob(II)yrinate a,c diamide + [Reduced NADPH---hemoprotein reductase] <=> 2 Triphosphate + 2 Adenosyl cobyrinate a,c diamide + [Oxidized NADPH---hemoprotein reductase] (R12184, EC 2.5.1.17). Catalysed by cob(I)alamin adenosyltransferase: cobO (OI978_22050).
* Coproporphyrin III => Fe-coproporphyrin III. Fe-coproporphyrin III + 2 H+ <=> Coproporphyrin III + Fe2+ (R11329, EC 4.99.1.9). Catalysed by protoporphyrin/coproporphyrin ferrochelatase: hemH.
* Glycine => 5-Aminolevulinate. Succinyl-CoA + Glycine <=> 5-Aminolevulinate + CoA + CO2 (R00830, EC 2.3.1.37). Catalysed by 5-aminolevulinate synthase: hemA (OI978_24500).
* Cob(I)yrinate a,c diamide => Adenosyl cobyrinate a,c diamide. Cob(I)yrinate a,c diamide + ATP <=> Adenosyl cobyrinate a,c diamide + Triphosphate (R05220, EC 2.5.1.17). Catalysed by cob(I)alamin adenosyltransferase: cobO.
* Uroporphyrinogen I => Coproporphyrinogen I. Uroporphyrinogen I <=> Coproporphyrinogen I + 4 CO2 (R04972, EC 4.1.1.37). Catalysed by uroporphyrinogen decarboxylase: hemE.
* Fe2+ => Fe3+. Oxygen + 4 Fe2+ + 4 H+ <=> 4 Fe3+ + 2 H2O (R00078, EC 1.16.3.1). Catalysed by bacterioferritin: bfr (OI978_08295).
* Heme => Heme O. Heme + H2O + trans,trans-Farnesyl diphosphate <=> Heme O + Diphosphate (R07411, EC 2.5.1.141). Catalysed by heme o synthase: cyoE (OI978_01565).
* Cob(I)alamin => Cobamide coenzyme. ATP + Cob(I)alamin <=> Triphosphate + Cobamide coenzyme (R01492, EC 2.5.1.17). Catalysed by cob(I)alamin adenosyltransferase: cobO.
* Cobinamide => Adenosyl cobinamide. ATP + Cobinamide <=> Triphosphate + Adenosyl cobinamide (R07268, EC 2.5.1.17). Catalysed by cob(I)alamin adenosyltransferase: cobO.

## Modules complete in this genome
* Heme biosynthesis, plants and bacteria, glutamate => heme (M00121)
* Siroheme biosynthesis, glutamyl-tRNA => siroheme (M00846)
